EMBL GEMs Legionella drancourtii LLAP12: Fatty Acid Metabolism
Organism: Legionella drancourtii LLAP12
6 reactions.
The model file names no subsystems; reactions are grouped by the subsystem or pathway that their identifiers have in BiGG, VMH, KEGG or MetaCyc, so a group may be only a fragment of its pathway.

1. Palmitoyl CoA desaturase  n C160CoA   n C161CoA, EC 1.14.19.1
   H+ + NADPH + O2 + Palmitoyl-CoA (n-C16:0CoA) -> 2 H2O + Hexadecenoyl-CoA (n-C16:1CoA) + NADP+  (cytosol)

2. FAO10
   ATP + 9 CoA + 7 FAD + 8 H2O + 8 NAD+ + Octadecenoate (n-C18:1) -> 9 Acetyl-CoA + AMP + 7 FADH2 + 8 H+ + 8 NADH + Diphosphate  (cytosol)

3. PLIPA1E160, EC 3.1.1.32
   H2O + Phosphatidylethanolamine (dihexadecanoyl, n-C16:0) -> 2-Acyl-sn-glycero-3-phosphoethanolamine (n-C16:0) + H+ + Hexadecanoate (n-C16:0)  (cytosol)

4. Fatty acid oxidation (n-C16:0)
   ATP + 8 CoA + 7 FAD + 7 H2O + Hexadecanoate (n-C16:0) + 7 NAD+ -> 8 Acetyl-CoA + AMP + 7 FADH2 + 7 H+ + 7 NADH + Diphosphate  (cytosol)

5. PLIPA1E180, EC 3.1.1.32
   H2O + Phosphatidylethanolamine (dioctadecanoyl, n-C18:0) -> 2-Acyl-sn-glycero-3-phosphoethanolamine (n-C18:0) + H+ + Octadecanoate (n-C18:0)  (cytosol)

6. Fatty acid oxidation (octadecanoate)
   ATP + 9 CoA + 8 FAD + 8 H2O + 8 NAD+ + Octadecanoate (n-C18:0) -> 9 Acetyl-CoA + AMP + 8 FADH2 + 8 H+ + 8 NADH + Diphosphate  (cytosol)